Photosynthesis > photophosphorylation > photosystem II > LHC-II complex > component LHCb1/2/3
Amborella trichopoda, MapMan bin assignment (PLAZA 5.0)

Identifier: 1.1.1.1.1
Parent bin: Photosynthesis > photophosphorylation > photosystem II > LHC-II complex

Genes assigned to this bin (8):
ATR0135G001 ATR0174G033 ATR0691G104 ATR0693G333 ATR0796G238 ATR0796G310 ATR0796G317 ATR1149G098
